A KEGG organism pathway
Organism: Streptomyces violascens (Prokaryotes > Bacteria > Actinomycetota > Streptomyces)
Projected from a reference pathway through KEGG orthologs, so not all of it need apply to this organism.

[Reaction sequence 1]
(1) Phosphatidate => CDP-diacylglycerol. CTP + Phosphatidate <=> Diphosphate + CDP-diacylglycerol (R01799, EC 2.7.7.41). Catalysed by phosphatidate cytidylyltransferase: HWN34_06655, HWN34_07210.
(2) CDP-diacylglycerol => Phosphatidylserine. CDP-diacylglycerol + L-Serine <=> CMP + Phosphatidylserine (R01800, EC 2.7.8.8). Catalysed by CDP-diacylglycerol---serine O-phosphatidyltransferase: pssA (HWN34_03205), pssA (HWN34_18035).
(3) Phosphatidylserine => Phosphatidylethanolamine. Phosphatidylserine <=> Phosphatidylethanolamine + CO2 (R02055, EC 4.1.1.65). Catalysed by phosphatidylserine decarboxylase: HWN34_03200.

[Further reactions]
* 1,2-Diacyl-sn-glycerol => Phosphatidate. ATP + 1,2-Diacyl-sn-glycerol <=> ADP + Phosphatidate (R02240, EC 2.7.1.107). Catalysed by diacylglycerol kinase (ATP): HWN34_26245.
* sn-Glycero-3-phosphocholine => sn-Glycerol 3-phosphate + Choline. sn-Glycero-3-phosphocholine + H2O <=> Choline + sn-Glycerol 3-phosphate (R01030, EC 3.1.4.46). Catalysed by glycerophosphoryl diester phosphodiesterase: HWN34_01480, HWN34_06585, HWN34_14975, HWN34_24760, HWN34_26675, HWN34_27370.
* sn-Glycerol 3-phosphate <=> Glycerone phosphate. sn-Glycerol 3-phosphate + NAD+ <=> Glycerone phosphate + NADH + H+ (R00842, EC 1.1.1.94). Catalysed by glycerol-3-phosphate dehydrogenase (NAD(P)+): HWN34_06920.
* 1-Acyl-sn-glycerol 3-phosphate => Phosphatidate. Phosphatidate + CoA <=> 1-Acyl-sn-glycerol 3-phosphate + Acyl-CoA (R02241, EC 2.3.1.51). Catalysed by 1-acyl-sn-glycerol-3-phosphate acyltransferase: HWN34_07215, HWN34_24035, HWN34_25560, HWN34_26670, HWN34_28125.
* Glycerone phosphate => sn-Glycerol 1-phosphate. sn-Glycerol 1-phosphate + NAD+ <=> Glycerone phosphate + NADH + H+ (R05679, EC 1.1.1.261). Catalysed by glycerol-1-phosphate dehydrogenase [NAD(P)+]: HWN34_02335.
* Glycerone phosphate => sn-Glycerol 1-phosphate. sn-Glycerol 1-phosphate + NADP+ <=> Glycerone phosphate + NADPH + H+ (R05680, EC 1.1.1.261). Catalysed by glycerol-1-phosphate dehydrogenase [NAD(P)+]: HWN34_02335.
* sn-Glycerol 3-phosphate <=> Glycerone phosphate. sn-Glycerol 3-phosphate + NADP+ <=> Glycerone phosphate + NADPH + H+ (R00844, EC 1.1.1.94). Catalysed by glycerol-3-phosphate dehydrogenase (NAD(P)+): HWN34_06920.
* sn-Glycerol 3-phosphate <=> Glycerone phosphate. sn-Glycerol 3-phosphate + FAD <=> Glycerone phosphate + FADH2 (R00848, EC 1.1.5.3). Catalysed by glycerol-3-phosphate dehydrogenase: HWN34_19295, HWN34_26100, HWN34_29495.
* sn-Glycero-3-phosphoethanolamine => Ethanolamine + sn-Glycerol 3-phosphate. sn-Glycero-3-phosphoethanolamine + H2O <=> Ethanolamine + sn-Glycerol 3-phosphate (R01470, EC 3.1.4.46). Catalysed by glycerophosphoryl diester phosphodiesterase: HWN34_01480, HWN34_06585, HWN34_14975, HWN34_24760, HWN34_26675, HWN34_27370.
* CDP-diacylglycerol => Phosphatidylglycerophosphate. CDP-diacylglycerol + sn-Glycerol 3-phosphate <=> CMP + Phosphatidylglycerophosphate (R01801, EC 2.7.8.5). Catalysed by CDP-diacylglycerol---glycerol-3-phosphate 3-phosphatidyltransferase: pgsA (HWN34_06230).
* CDP-diacylglycerol + Phosphatidylglycerol => Cardiolipin. Phosphatidylglycerol + CDP-diacylglycerol <=> Cardiolipin + CMP (R02030, EC 2.7.8.41). Catalysed by cardiolipin synthase (CMP-forming): HWN34_27520.
* Phosphatidylglycerol => Cardiolipin. 2 Phosphatidylglycerol <=> Cardiolipin + Glycerol (R07390, EC 2.7.8.-). Catalysed by cardiolipin synthase A/B: HWN34_23625.

[Compounds on the reference map, across all species]
Acyl-CoA; L-Serine; Acetaldehyde; sn-Glycerol 3-phosphate; Glycerone phosphate; Choline; Phosphatidylcholine; Ethanolamine; CDP-diacylglycerol; CDP-choline; Phosphatidylglycerol; Ethanolamine phosphate; Phosphatidylethanolamine; Phosphatidate; CDP-glycerol; CDP-ethanolamine; Choline phosphate; sn-Glycerol 1-phosphate; 1,2-Diacyl-sn-glycerol; sn-Glycero-3-phosphocholine; 1-Acyl-sn-glycerol 3-phosphate; 1-Phosphatidyl-D-myo-inositol; N-Methylethanolamine phosphate; sn-Glycero-3-phosphoethanolamine; Phosphatidyl-N-methylethanolamine; Acetylcholine; Phosphatidylserine; Acylglycerone phosphate; 1-Acylglycerophosphoinositol; L-Serine-phosphoethanolamine; Phosphatidylglycerophosphate; 2-Acyl-sn-glycerol 3-phosphate; 1-Acyl-sn-glycero-3-phosphocholine; 2-Acyl-sn-glycero-3-phosphocholine; Phosphatidyl-N-dimethylethanolamine; 1-Acyl-sn-glycero-3-phosphoethanolamine; 3-(O-Geranylgeranyl)-sn-glycerol 1-phosphate; 2,3-Bis-(O-geranylgeranyl)-sn-glycerol 1-phosphate; 2-Acyl-sn-glycero-3-phosphoethanolamine; 2-Acyl-sn-glycero-3-phosphoserine; Aminoacyl-phosphatidylglycerol; Cardiolipin; Triethanolamine; Diethanolamine; Phosphodimethylethanolamine; CDP-2,3-bis-(O-geranylgeranyl)-sn-glycerol; 1-Acyl-sn-glycero-3-phosphoserine; 1-Acyl-sn-glycero-3-phosphoglycerol; Monolysocardiolipin; Diacylglycerylhomoserine; Diacylglyceryl-N,N,N-trimethylhomoserine; 2,3-Bis-(O-geranylgeranyl)-sn-glycero-1-phospho-L-serine; 2,3-Bis-(O-phytanyl)-sn-glycerol 1-phosphate; Heptaprenylglyceryl phosphate; Heptaprenylglycerol; Diacetylheptaprenylglycerol

The pathway described above: Glycerophospholipid metabolism - Streptomyces violascens
KEGG pathway svio00564
Class: Metabolism > Lipid metabolism

[Modules complete in this genome]
* Phosphatidylethanolamine (PE) biosynthesis, PA => PS => PE (M00093)

[Related pathways]
* Glycolysis / Gluconeogenesis; Glycine, serine and threonine metabolism; Glycerolipid metabolism; Inositol phosphate metabolism; Pyruvate metabolism
